Pyruvate fermentation to lactate in Mycolicibacterium confluentis

Class: Fermentation. Proteins placed by automatic annotation (unreviewed entries).

Sub-pathway: (S)-lactate from pyruvate
Step 1 of 1: L-lactate dehydrogenase (EC 1.1.1.27). Genes: ldh (MCNF_45310, A0A7I7Y2S2)
  (S)-lactate + NAD(+) = pyruvate + NADH + H(+) [RHEA:23444]
